Organism: Pseudomonas nabeulensis. Proteins placed by automatic annotation (unreviewed entries).

Sub-pathway: L-seryl-tRNA(Sec) from L-serine and tRNA(Sec)
Step 1 of 1: serine--tRNA ligase (EC 6.1.1.11). Genes: serS (DYL61_05180, A0A4Z0B9F8)
  tRNA(Sec) + L-serine + ATP = L-seryl-tRNA(Sec) + AMP + diphosphate + H(+) [RHEA:42580]
  tRNA(Ser) + L-serine + ATP = L-seryl-tRNA(Ser) + AMP + diphosphate + H(+) [RHEA:12292]

Pathway: selenocysteinyl-tRNA(Sec) biosynthesis (aminoacyl-trna biosynthesis) in Pseudomonas nabeulensis.
